Thiamine diphosphate biosynthesis in Candidatus Nitrospira nitrificans

Class: Cofactor biosynthesis. Proteins placed by automatic annotation (unreviewed entries).

Sub-pathway: thiamine phosphate from 4-amino-2-methyl-5-diphosphomethylpyrimidine and 4-methyl-5-(2-phosphoethyl)-thiazole
Step 1 of 1: thiamine phosphate synthase (EC 2.5.1.3). Genes: thiE (COMA2_40156, A0A0S4LQ19), thiE (COMA2_90146, A0A0S4LRR8)
  4-methyl-5-(2-phosphooxyethyl)-thiazole + 4-amino-2-methyl-5-(diphosphooxymethyl)pyrimidine + H(+) = thiamine phosphate + diphosphate [RHEA:22328]
  2-[(2R,5Z)-2-carboxy-4-methylthiazol-5(2H)-ylidene]ethyl phosphate + 4-amino-2-methyl-5-(diphosphooxymethyl)pyrimidine + 2 H(+) = thiamine phosphate + CO2 + diphosphate [RHEA:47844]
  2-(2-carboxy-4-methylthiazol-5-yl)ethyl phosphate + 4-amino-2-methyl-5-(diphosphooxymethyl)pyrimidine + 2 H(+) = thiamine phosphate + CO2 + diphosphate [RHEA:47848]

Sub-pathway: thiamine diphosphate from thiamine phosphate
Step 1 of 1: thiamine-phosphate kinase (EC 2.7.4.16). Genes: thiL (COMA2_90168, A0A0S4LQZ5)
  thiamine phosphate + ATP = thiamine diphosphate + ADP [RHEA:15913]

Not placed at a step:
Member: tRNA uracil 4-sulfurtransferase (EC 2.8.1.4). Genes: thiI (COMA2_60045, A0A0S4LMU0)
  [ThiI sulfur-carrier protein]-S-sulfanyl-L-cysteine + a uridine in tRNA + 2 reduced [2Fe-2S]-[ferredoxin] + ATP + H(+) = [ThiI sulfur-carrier protein]-L-cysteine + a 4-thiouridine in tRNA + 2 oxidized [2Fe-2S]-[ferredoxin] + AMP + diphosphate [RHEA:24176]
  [ThiS sulfur-carrier protein]-C-terminal Gly-Gly-AMP + S-sulfanyl-L-cysteinyl-[cysteine desulfurase] + AH2 = [ThiS sulfur-carrier protein]-C-terminal-Gly-aminoethanethioate + L-cysteinyl-[cysteine desulfurase] + A + AMP + 2 H(+) [RHEA:43340]
Member: phosphomethylpyrimidine synthase (EC 4.1.99.17). Genes: thiC (COMA2_10453, A0A0S4L4F4)
  5-amino-1-(5-phospho-beta-D-ribosyl)imidazole + S-adenosyl-L-methionine = 4-amino-2-methyl-5-(phosphooxymethyl)pyrimidine + CO + 5'-deoxyadenosine + formate + L-methionine + 3 H(+) [RHEA:24840]
Member: thiazole synthase (EC 2.8.1.10). Genes: thiG (COMA2_90145, A0A0S4LSM9)
  [ThiS sulfur-carrier protein]-C-terminal-Gly-aminoethanethioate + 2-iminoacetate + 1-deoxy-D-xylulose 5-phosphate = [ThiS sulfur-carrier protein]-C-terminal Gly-Gly + 2-[(2R,5Z)-2-carboxy-4-methylthiazol-5(2H)-ylidene]ethyl phosphate + 2 H2O + H(+) [RHEA:26297]
Member: aminopyrimidine aminohydrolase (EC 3.5.99.2). Genes: COMA2_10022 (A0A0S4L3I7)
  4-amino-5-aminomethyl-2-methylpyrimidine + H2O = 4-amino-5-hydroxymethyl-2-methylpyrimidine + NH4(+) [RHEA:31799]
  thiamine + H2O = 5-(2-hydroxyethyl)-4-methylthiazole + 4-amino-5-hydroxymethyl-2-methylpyrimidine + H(+) [RHEA:17509]
Member: sulfide-dependent adenosine diphosphate thiazole synthase (EC 2.4.2.59). Genes: thi4 (COMA2_10454, A0A0S4LAF4)
  hydrogen sulfide + glycine + NAD(+) = ADP-5-ethyl-4-methylthiazole-2-carboxylate + nicotinamide + 3 H2O + H(+) [RHEA:55704]
